ABC transporters - Stenotrophomonas geniculata
KEGG pathway sgen02010
Organism: Stenotrophomonas geniculata (Prokaryotes > Bacteria > other Gammaproteobacteria > Stenotrophomonas)
Derived from the reference map by orthology, which does not show that the pathway is active here.
Class: Environmental Information Processing > Membrane transport

## Interactions and regulation (reference wiring, genes placed by orthology)
Key: -> activation, -| inhibition, => induced expression, =| repressed expression, --- binding, -+- dissociation, ..> indirect effect, -/- lost interaction, ... state change.
Orthophosphate is linked to the complex of pstB + pstA + pstC + pstS (relation type not given)
Lipopolysaccharide is linked to the complex of RKE57_02330 [wzt] + RKE57_02325 [wzm] (relation type not given)
Alkanesulfonate is linked to the complex of RKE57_11040 [ssuB] + RKE57_11035 [ssuC] + RKE57_11045 [ssuA] (relation type not given)
Sodium cation is linked to the complex of RKE57_20200 [natA] + RKE57_20195 [natB] (relation type not given)
Fe3+ is linked to RKE57_17505 [afuA] (relation type not given)
Molybdate is linked to the complex of RKE57_11865 [modC] + modB + modA (relation type not given)
Lipoprotein is linked to the complex of lolD + RKE57_08270 [lolC_E_F] (relation type not given)
Putrescine is linked to the complex of RKE57_07185 [potI] + potA + RKE57_07165 [potF] + RKE57_07180 [potH] (relation type not given)
Lipopolysaccharide is linked to the complex of lptB + lptG + lptF (relation type not given)
Heme is linked to the complex of ccmA + ccmB + ccmC (relation type not given)
Maltose/Maltodextrin is linked to ugpC (relation type not given)
Galactose oligosaccharide/Cyclomaltodextrin/Maltodextrin is linked to ugpC (relation type not given)
Melibiose/Raffinose/Isomaltotriose is linked to ugpC (relation type not given)
Mannitol/D-Sorbitol is linked to ugpC (relation type not given)
D-Methionine is linked to the complex of RKE57_18165 [metN] + RKE57_18160 [metI] + RKE57_18370 [metQ] (relation type not given)
Sucrose/Maltose/alpha,alpha-Trehalose is linked to ugpC (relation type not given)
Cellobiose is linked to ugpC (relation type not given)
alpha-1,5-L-Arabinobiose/alpha-1,5-L-Arabinotriose/alpha-1,5-L-Arabinotetraose is linked to ugpC (relation type not given)
Chitobiose is linked to ugpC (relation type not given)
Phospholipid is linked to the complex of RKE57_02455 [mlaF]/RKE57_21000 [mlaF] + RKE57_02460 [mlaE]/RKE57_21005 [mlaE] + RKE57_21015 [mlaC] + RKE57_02450 [mlaD] + RKE57_21020 [mlaB] (relation type not given)
D-Glucose/D-Mannose is linked to ugpC (relation type not given)

## Genes
RKE57_11045: ABC transporter substrate-binding protein [K15553]
RKE57_11035: ABC transporter permease [K15554]
RKE57_11040: ABC transporter ATP-binding protein [K15555; EC 7.6.2.14]
modA (RKE57_11875): molybdate ABC transporter substrate-binding protein [K02020]
modB (RKE57_11870): molybdate ABC transporter permease subunit [K02018]
RKE57_11865: ATP-binding cassette domain-containing protein [K02017; EC 7.3.2.5]
RKE57_17505: ABC transporter substrate-binding protein [K02012]
RKE57_07165: polyamine ABC transporter substrate-binding protein [K11073]
RKE57_07185: ABC transporter permease subunit [K11074]
RKE57_07180: ABC transporter permease subunit [K11075]
potA (RKE57_07175): polyamine ABC transporter ATP-binding protein [K11076; EC 7.6.2.16]
ugpC (RKE57_08225): sn-glycerol-3-phosphate ABC transporter ATP-binding protein UgpC [K10112; EC 7.5.2.-]
RKE57_21015: ABC transporter substrate-binding protein [K07323]
RKE57_02450: MlaD family protein [K02067]
RKE57_02460: ABC transporter permease [K02066]
RKE57_21005: MlaE family lipid ABC transporter permease subunit [K02066]
RKE57_21020: STAS domain-containing protein [K07122]
RKE57_02455: ABC transporter ATP-binding protein [K02065]
RKE57_21000: ATP-binding cassette domain-containing protein [K02065]
pstS (RKE57_07020): phosphate ABC transporter substrate-binding protein PstS [K02040]
pstS (RKE57_07025): phosphate ABC transporter substrate-binding protein PstS [K02040]
pstC (RKE57_07015): phosphate ABC transporter permease subunit PstC [K02037]
pstA (RKE57_07010): phosphate ABC transporter permease PstA [K02038]
pstB (RKE57_07005): phosphate ABC transporter ATP-binding protein PstB [K02036; EC 7.3.2.1]
RKE57_18370: MetQ/NlpA family ABC transporter substrate-binding protein [K02073]
RKE57_18160: methionine ABC transporter permease [K02072]
RKE57_18165: methionine ABC transporter ATP-binding protein [K02071]
RKE57_02325: ABC transporter permease [K09690]
RKE57_02330: ABC transporter ATP-binding protein [K09691; EC 7.5.2.14]
RKE57_20195: ABC transporter permease [K09696]
RKE57_20200: ATP-binding cassette domain-containing protein [K09697; EC 7.2.2.4]
RKE57_08270: lipoprotein-releasing ABC transporter permease subunit [K09808]
lolD (RKE57_08275): lipoprotein-releasing ABC transporter ATP-binding protein LolD [K09810; EC 7.6.2.-]
RKE57_14130: heme exporter protein CcmD [K02196]
ccmC (RKE57_14125): heme ABC transporter permease CcmC [K02195]
ccmB (RKE57_14120): heme exporter protein CcmB [K02194]
ccmA (RKE57_14115): heme ABC exporter ATP-binding protein CcmA [K02193; EC 7.6.2.5]
lptF (RKE57_02520): LPS export ABC transporter permease LptF [K07091]
lptG (RKE57_02525): LPS export ABC transporter permease LptG [K11720]
lptB (RKE57_04770): LPS export ABC transporter ATP-binding protein [K06861; EC 7.5.2.5]
ftsX (RKE57_19045): permease-like cell division protein FtsX [K09811]
ftsE (RKE57_19050): cell division ATP-binding protein FtsE [K09812]
msbA (RKE57_07460): lipid [K11085; EC 7.5.2.6]
RKE57_05130: type I secretion system permease/ATPase [K11004]
RKE57_16650: peptidase domain-containing ABC transporter [K13409]
smrA (RKE57_06590): multidrug efflux ABC transporter SmrA [K18893]
cydC (RKE57_14170): thiol reductant ABC exporter subunit CydC [K16012]
cydD (RKE57_14175): thiol reductant ABC exporter subunit CydD [K16013]
RKE57_06950: MacB family efflux pump subunit [K05685; EC 7.6.2.-]
RKE57_11370: MacB family efflux pump subunit [K05685; EC 7.6.2.-]
RKE57_13155: MacB family efflux pump subunit [K05685; EC 7.6.2.-]
